Taurine and hypotaurine metabolism - Streptomyces kanamyceticus
KEGG pathway ska00430
Organism: Streptomyces kanamyceticus (Prokaryotes > Bacteria > Actinomycetota > Streptomyces)
Derived from the reference map by orthology, which does not show that the pathway is active here.
Class: Metabolism > Metabolism of other amino acids

Phosphate acetyltransferase-acetate kinase pathway, acetyl-CoA => acetate (module M00579, complete in this genome):
1) Acetyl-CoA <=> Acetyl phosphate. Acetyl-CoA + Orthophosphate <=> CoA + Acetyl phosphate (R00230, EC 2.3.1.8). Catalysed by phosphate acetyltransferase: CP970_13340.
2) Acetyl phosphate <=> Acetate. ATP + Acetate <=> ADP + Acetyl phosphate (R00315, EC 2.7.2.1). Catalysed by acetate kinase: CP970_13345.

Further reactions:
* L-Cysteate => Taurine. L-Cysteate <=> Taurine + CO2 (R01682, EC 4.1.1.15). Catalysed by glutamate decarboxylase: CP970_00675.
* 2-Oxoglutarate + Taurine => L-Glutamate + Sulfoacetaldehyde. Taurine + 2-Oxoglutarate <=> Sulfoacetaldehyde + L-Glutamate (R01684, EC 2.6.1.55). Catalysed by taurine---2-oxoglutarate transaminase: CP970_10800, CP970_20245.
* L-Glutamate => 2-Oxoglutarate. L-Glutamate + NAD+ + H2O <=> 2-Oxoglutarate + Ammonia + NADH + H+ (R00243, EC 1.4.1.2). Catalysed by glutamate dehydrogenase: CP970_26670.
* Taurine => 5-L-Glutamyl-taurine. (5-L-Glutamyl)-peptide + Taurine <=> Peptide + 5-L-Glutamyl-taurine (R01687, EC 2.3.2.2). Catalysed by gamma-glutamyltranspeptidase / glutathione hydrolase: CP970_06855, ggt (CP970_07175).
* Taurine => Aminoacetaldehyde + Sulfite. Taurine + 2-Oxoglutarate + Oxygen <=> Sulfite + Aminoacetaldehyde + Succinate + CO2 (R05320, EC 1.14.11.17). Catalysed by taurine dioxygenase: CP970_41250.
* L-Alanine <=> Pyruvate. L-Alanine + NAD+ + H2O <=> Pyruvate + Ammonia + NADH + H+ (R00396, EC 1.4.1.1). Catalysed by alanine dehydrogenase: ald (CP970_34310).
* 3-Sulfino-L-alanine => Hypotaurine. 3-Sulfino-L-alanine <=> Hypotaurine + CO2 (R02466, EC 4.1.1.15). Catalysed by glutamate decarboxylase: CP970_00675.

Modules complete in this genome:
* Phosphate acetyltransferase-acetate kinase pathway, acetyl-CoA => acetate (M00579)
